Shigella flexneri FDAARGOS_713
==============================

Carbohydrate-active enzymes of this genome, by CAZy family (locus or protein name [GenBank protein]).
Taxonomy ID: 623
Lineage: cellular organisms; Bacteria; Pseudomonadati; Pseudomonadota; Gammaproteobacteria; Enterobacterales; Enterobacteriaceae; Shigella
Glycoside Hydrolases (GH) in 37 proteins; GlycosylTransferases (GT) in 33 proteins; Carbohydrate Esterases (CE) in 3 proteins; Carbohydrate-Binding Modules (CBM) in 8 proteins

GH1 (3): FOC21_11760 (AscB) [QKW74238.1]; FOC21_10935 (BglA) [QKW74096.1]; FOC21_06590 (BglB) [QKW76170.1]
GH2 (2): FOC21_09955 (EbgA) [QKW73936.1]; FOC21_17765 (UidA) [QKW75149.1]
GH3 (2): FOC21_20375 (NagZ) [QKW75527.1]; FOC21_14530 (BglX) [QKW76231.1]
GH4 (2): FOC21_17140 (CelF) [QKW75056.1]; FOC21_03665 (MelA) [QKW72936.1]
GH8 (1): FOC21_07760 (BcsZ) [QKW73572.1]
GH13 (2): FOC21_04285 (TreC) [QKW73036.1]; FOC21_15975 (AmyA) [QKW74883.1]
GH23 (5): FOC21_03140 (SltY) [QKW72856.1]; FOC21_12445 (MltF) [QKW74343.1]; FOC21_10555 (MltC) [QKW76202.1]; FOC21_00350 (IpgF) [QKW72454.1]; FOC21_19890 (EmtA) [QKW75447.1]
GH23+CBM50+CBM50 (1): FOC21_02075 (MltD) [QKW72673.1]
GH24 (2): FOC21_21360 (RrrD) [QKW75663.1]; FOC21_19100 (fragment) [QKW75324.1]
GH25 (1): FOC21_14780 [QKW74725.1]
GH31 (1): FOC21_07065 (YicI) [QKW73447.1]
GH32 (1): FOC21_13415 [QKW74504.1]
GH37 (2): FOC21_08295 (TreF) [QKW73645.1]; FOC21_19835 (TreA) [QKW75438.1]
GH63 (1): FOC21_09925 (YgjK) [QKW73930.1]
GH73 (2): FOC21_08195 [QKW73629.1]; FOC21_20505 (FlgJ) [QKW75550.1]
GH77 (1): FOC21_08365 (MalQ) [QKW73654.1]
GH102 (1): FOC21_11245 (MltA) [QKW74146.1]
GH103 (1): FOC21_11835 (MltB) [QKW74252.1]
GH186 (2): FOC21_20675 (MdoG) [QKW76295.1]; FOC21_18785 (OpgD) [QKW75286.1]
GHnc (1): FOC21_20430 (YceG) [QKW75536.1]
GT2 (6): FOC21_15110 [QKW74776.1]; FOC21_20670 (MdoH) [QKW75578.1]; FOC21_01350 [QKW72568.1]; FOC21_07260 (WaaH) [QKW73484.1]; FOC21_15105 [QKW74775.1]; FOC21_24275 [QKW76109.1]
GT4 (5): FOC21_07195 [QKW73471.1]; FOC21_14995 (WcaC) [QKW74759.1]; FOC21_15065 (WcaL) [QKW74767.1]; FOC21_01165 (CapU) [QKW72538.1]; FOC21_07220 [QKW73476.1]
GT5 (1): FOC21_07685 (GlgA) [QKW73559.1]
GT8 (2): FOC21_07215 [QKW73475.1]; FOC21_07205 (WaaO) [QKW73473.1]
GT9 (3): FOC21_07230 (RfaC) [QKW73478.1]; FOC21_07190 (RfaQ) [QKW73470.1]; FOC21_07235 (RfaF) [QKW73479.1]
GT19 (1): FOC21_02230 (LpxB) [QKW72696.1]
GT26 (1): FOC21_06185 (RffM) [QKW73318.1]
GT28 (1): FOC21_02650 (MurG) [QKW72773.1]
GT30 (1): FOC21_07180 (WaaA) [QKW73469.1]
GT35 (2): FOC21_08360 (MalP) [QKW73653.1]; FOC21_07690 (GlgP) [QKW73560.1]
GT51 (3): FOC21_08475 (MrcA) [QKW73676.1]; FOC21_09305 (MtgA) [QKW73824.1]; FOC21_02390 (MrcB) [QKW72725.1]
GT56 (1): FOC21_06195 (RffT) [QKW73320.1]
GT119 (2): FOC21_22870 (MrdB) [QKW75904.1]; FOC21_02655 (FtsW) [QKW76133.1]
GT120 (1): FOC21_06190 (WzyE) [QKW73319.1]
GT121 (1): FOC21_07225 (RfaL) [QKW73477.1]
GT126 (1): FOC21_15115 (WzY) [QKW74777.1]
GTnc (1): FOC21_23715 (NrfB) [QKW76023.1]
CE8 (1): FOC21_23575 [QKW76009.1]
CE9 (1): FOC21_23065 (NagA) [QKW75930.1]
CE11 (1): FOC21_02620 (LpxC) [QKW72767.1]
CBM34+GH13 (1): FOC21_01590 (MalZ) [QKW72602.1]
CBM48+GH13 (2): FOC21_07675 (GlgX) [QKW73557.1]; FOC21_07670 (GlgB) [QKW73556.1]
CBM50 (4): FOC21_16415 (MepM) [QKW74946.1]; FOC21_11035 [QKW74113.1]; FOC21_11570 (NlpD) [QKW74205.1]; FOC21_12010 (KbP) [QKW74280.1]